Pathway: Arachidonic acid metabolism - Pseudorca crassidens (false killer whale)
KEGG pathway pcrs00590
Organism: Pseudorca crassidens (false killer whale)
Projected from a reference pathway through KEGG orthologs, so not all of it need apply to this organism.
Only part of this genome's gene assignments is listed here.
Class: Metabolism > Lipid metabolism

Reactions:
  Phosphatidylcholine <=> Arachidonate. Phosphatidylcholine + H2O <=> 1-Acyl-sn-glycero-3-phosphocholine + Arachidonate (R01317, EC 3.1.1.4). Catalysed by secretory phospholipase A2: PLA2G3 (137203643), PLA2G1B (137204168), PLA2G12B (137209214), PLA2G5 (137216476), LOC137216501 (137216501), PLA2G12A (137223499); phospholipase B1, membrane-associated: PLB1 (137205323); cytosolic phospholipase A2: PLA2G4A (137219825), PLA2G4B (137227760), PLA2G4E (137227785), PLA2G4D (137227790), PLA2G4F (137227807); calcium-independent phospholipase A2: PLA2G6 (137202462).
  Arachidonate => Prostaglandin G2. Arachidonate + 2 Oxygen <=> Prostaglandin G2 (R01590, EC 1.14.99.1). Catalysed by prostaglandin-endoperoxide synthase 1: PTGS1 (137227475); prostaglandin-endoperoxide synthase 2: PTGS2 (137219823).
  Prostaglandin G2 => Prostaglandin H2. Prostaglandin H2 + Acceptor + H2O <=> Prostaglandin G2 + Reduced acceptor (R00073, EC 1.14.99.1). Catalysed by prostaglandin-endoperoxide synthase 1: PTGS1; prostaglandin-endoperoxide synthase 2: PTGS2.
  Prostaglandin F2alpha => 15-Keto-prostaglandin F2alpha. Prostaglandin F2alpha + NAD+ <=> 15-Keto-prostaglandin F2alpha + NADH + H+ (R02683, EC 1.1.1.141). Catalysed by 15-hydroxyprostaglandin dehydrogenase (NAD): HPGD (137228210).
  Prostaglandin E2 => (5Z,13E)-11alpha-Hydroxy-9,15-dioxoprost-5,13-dienoate. Prostaglandin E2 + NAD+ <=> (5Z,13E)-11alpha-Hydroxy-9,15-dioxoprost-5,13-dienoate + NADH + H+ (R02580, EC 1.1.1.141). Catalysed by 15-hydroxyprostaglandin dehydrogenase (NAD): HPGD.
  Prostaglandin H2 <=> Prostaglandin D2 (R02266, EC 5.3.99.2). Catalysed by prostaglandin-H2 D-isomerase / glutathione transferase: HPGDS (137224030).
  Prostaglandin H2 <=> Thromboxane A2 (R02268, EC 5.3.99.5). Catalysed by thromboxane-A synthase: TBXAS1 (137229374).
  Arachidonate => 15(S)-HPETE. Arachidonate + Oxygen <=> 15(S)-HPETE (R01593, EC 1.13.11.33). Catalysed by arachidonate 15-lipoxygenase: ALOX15 (137212513).
  Arachidonate => 5(S)-HPETE. Arachidonate + Oxygen <=> 5(S)-HPETE (R01595, EC 1.13.11.34). Catalysed by arachidonate 5-lipoxygenase: ALOX5 (137208496).
  5(S)-HPETE => Leukotriene A4. 5(S)-HPETE <=> Leukotriene A4 + H2O (R03058, EC 1.13.11.34). Catalysed by arachidonate 5-lipoxygenase: ALOX5.
  Leukotriene A4 => Leukotriene B4. Leukotriene A4 + H2O <=> Leukotriene B4 (R03057, EC 3.3.2.6). Catalysed by leukotriene-A4 hydrolase: LTA4H (137202293).
  Leukotriene C4 => Leukotriene D4. Leukotriene C4 + H2O <=> Leukotriene D4 + L-Glutamate (R09875, EC 3.4.19.14). Catalysed by gamma-glutamyltranspeptidase / glutathione hydrolase / leukotriene-C4 hydrolase: GGT1 (137203607).
  Arachidonate => 20-HETE. Arachidonate + [Reduced NADPH---hemoprotein reductase] + Oxygen <=> 20-HETE + [Oxidized NADPH---hemoprotein reductase] + H2O (R07041, EC 1.14.14.80). Catalysed by long-chain fatty acid omega-monooxygenase: CYP2U1 (137223510).
  Arachidonate => 19(S)-HETE. Arachidonate + [Reduced NADPH---hemoprotein reductase] + Oxygen <=> 19(S)-HETE + [Oxidized NADPH---hemoprotein reductase] + H2O (R07046, EC 1.14.14.80). Catalysed by long-chain fatty acid omega-monooxygenase: CYP2U1.
